IL1RAP
Organism: Sus scrofa

Ligands in cell-cell communication lists:
1. IL1A (Interleukin-1 alpha): listed by ConnectomeDB2025; inferred from the human pair; PMID 9820540
2. IL1B (Interleukin-1 beta): listed by ConnectomeDB2025; inferred from the human pair; PMID 11418113, 9820540
3. IL33: listed by ConnectomeDB2025; inferred from the human pair; PMID 19996325
4. PTPRD: listed by ConnectomeDB2025; inferred from the human pair; PMID 22357843, 25908590